Organism: Glycine max
Source: MapMan bin assignment (PLAZA 5.0)

Genes assigned to this bin (1):
- LOC100785909 (choline monooxygenase, chloroplastic)

MapMan bin: Secondary metabolism > betaines > glycinebetaine biosynthesis > choline monooxygenase
Identifier: 9.3.1.1
Parent bin: Secondary metabolism > betaines > glycinebetaine biosynthesis
